# Vitamin B6 metabolism - Histophilus somni 2336
KEGG pathway hsm00750
Organism: Histophilus somni 2336 (Prokaryotes > Bacteria > other Gammaproteobacteria > Histophilus)
Derived from the reference map by orthology, which does not show that the pathway is active here.
Class: Metabolism > Metabolism of cofactors and vitamins

Reactions:
- 2-Oxo-3-hydroxy-4-phosphobutanoate <=> O-Phospho-4-hydroxy-L-threonine. O-Phospho-4-hydroxy-L-threonine + 2-Oxoglutarate <=> 2-Oxo-3-hydroxy-4-phosphobutanoate + L-Glutamate (R05085, EC 2.6.1.52). Catalysed by phosphoserine aminotransferase: HSM_0962.
- O-Phospho-4-hydroxy-L-threonine => 4-Hydroxy-L-threonine. O-Phospho-4-hydroxy-L-threonine + H2O <=> 4-Hydroxy-L-threonine + Orthophosphate (R05086, EC 4.2.3.1). Catalysed by threonine synthase: HSM_0351.
- Pyridoxal => Pyridoxal phosphate. ATP + Pyridoxal <=> ADP + Pyridoxal phosphate (R00174, EC 2.7.1.35). Catalysed by pyridoxine kinase: HSM_1411.
- Pyridoxine => Pyridoxine phosphate. ATP + Pyridoxine <=> ADP + Pyridoxine phosphate (R01909, EC 2.7.1.35). Catalysed by pyridoxine kinase: HSM_1411.
- Pyridoxamine => Pyridoxamine phosphate. ATP + Pyridoxamine <=> ADP + Pyridoxamine phosphate (R02493, EC 2.7.1.35). Catalysed by pyridoxine kinase: HSM_1411.
